Organism: Triticum aestivum
Source: MapMan bin assignment (PLAZA 5.0)

Genes assigned to this bin (3):
- LOC123127993 (E3 ubiquitin ligase PARAQUAT TOLERANCE 3)
- LOC123137634 (E3 ubiquitin ligase PARAQUAT TOLERANCE 3)
- LOC123145090 (E3 ubiquitin ligase PARAQUAT TOLERANCE 3)

MapMan bin: RNA processing > RNA 3'-end processing > mRNA polyadenylation > Cleavage and Polyadenylation Specificity Factor (CPSF) complex > ubiquitin ligase component PQT3/MPE1
Identifier: 16.3.1.2.8
Parent bin: RNA processing > RNA 3'-end processing > mRNA polyadenylation > Cleavage and Polyadenylation Specificity Factor (CPSF) complex
